S-adenosylmethioninamine biosynthesis in Calditerricola satsumensis

Class: Amine and polyamine biosynthesis. Proteins placed by automatic annotation (unreviewed entries).

Sub-pathway: S-adenosylmethioninamine from S-adenosyl-L-methionine
Step 1 of 1: adenosylmethionine decarboxylase (EC 4.1.1.50). Genes: speH (GCM10007043_03580, A0A8J3F9K0)
  S-adenosyl-L-methionine + H(+) = S-adenosyl 3-(methylsulfanyl)propylamine + CO2 [RHEA:15981]
